Thiamine diphosphate biosynthesis in Trueperella bialowiezensis

Class: Cofactor biosynthesis. Proteins placed by automatic annotation (unreviewed entries).

Sub-pathway: thiamine diphosphate from thiamine phosphate
Step 1 of 1: thiamine-phosphate kinase (EC 2.7.4.16). Genes: thiL (NCTC13354_01761, A0A3S4YZ66)
  thiamine phosphate + ATP = thiamine diphosphate + ADP [RHEA:15913]

Not placed at a step:
Member: pyridoxal kinase (EC 2.7.1.35). Genes: pdxK (NCTC13354_01011, A0A3S5EW24)
  pyridoxal + ATP = pyridoxal 5'-phosphate + ADP + H(+) [RHEA:10224]
